Organism: Mesoflavibacter zeaxanthinifaciens subsp. sabulilitoris. Proteins placed by automatic annotation (unreviewed entries).

Member: beta-ketoacyl-[acyl-carrier-protein] synthase III (EC 2.3.1.180). Genes: fabH (C7H61_14190, A0A2T1N6S6), fabH (C7H61_09940, A0A2T1NAU1)
  malonyl-[ACP] + acetyl-CoA + H(+) = 3-oxobutanoyl-[ACP] + CO2 + CoA [RHEA:12080]
Member: 3-oxoacyl-[acyl-carrier-protein] reductase (EC 1.1.1.100). Genes: fabG (C7H61_05340, A0A2T1NGV3)
  a (3R)-hydroxyacyl-[ACP] + NADP(+) = a 3-oxoacyl-[ACP] + NADPH + H(+) [RHEA:17397]
Member: beta-ketoacyl-[acyl-carrier-protein] synthase I (EC 2.3.1.41); beta-ketoacyl-[acyl-carrier-protein] synthase II (EC 2.3.1.179). Genes: fabF (C7H61_14380, A0A2T1N6S9)
  a fatty acyl-[ACP] + malonyl-[ACP] + H(+) = a 3-oxoacyl-[ACP] + holo-[ACP] + CO2 [RHEA:22836]
  (9Z)-hexadecenoyl-[ACP] + malonyl-[ACP] + H(+) = 3-oxo-(11Z)-octadecenoyl-[ACP] + holo-[ACP] + CO2 [RHEA:55040]
Other members. Genes: C7H61_14195 (A0A2T1N6N1), acpP (C7H61_14375, A0A2T1N720)

Pathway: fatty acid biosynthesis (lipid metabolism) in Mesoflavibacter zeaxanthinifaciens subsp. sabulilitoris.
